MapMan bin: Protein translocation > endoplasmic reticulum > co-translational insertion system > accessory component Sec63
Species: Petunia axillaris
Database: MapMan bin assignment (PLAZA 5.0)
Identifier: 23.3.1.5
Parent bin: Protein translocation > endoplasmic reticulum > co-translational insertion system

Genes assigned to this bin (2):
- Peaxi162Scf00820g00510
- Peaxi162Scf00444g00247
